EMBL GEMs Haliea salexigens DSM 19537: genome-scale metabolic model of Haliea salexigens DSM 19537
Built automatically with CarveMe from the RefSeq genome (Machado et al. 2018, PMID 30192979).

The model has 1578 reactions, 1175 metabolites and 806 genes. Metabolites by compartment: cytosol 841, periplasm 202, extracellular space 132.
The model file names no subsystems; reactions are grouped by the subsystem or pathway that their identifiers have in BiGG, VMH, KEGG or MetaCyc, so a group may be only a fragment of its pathway.

Subsystems (reactions, genes):
- Glycerophospholipid metabolism: 162, 23
- Exchange and demand reactions: 134, 0
- Cofactor and Prosthetic Group Biosynthesis: 122, 117
- Transport, Inner Membrane: 115, 33
- Cell Envelope Biosynthesis: 113, 58
- Alternate Carbon Metabolism: 64, 62
- Nucleotide Salvage Pathway: 62, 47
- Transport, Outer Membrane Porin: 61, 3
- Lipopolysaccharide Biosynthesis / Recycling: 58, 26
- Membrane Lipid Metabolism: 55, 41
- Transport: 37, 43
- Inorganic Ion Transport and Metabolism: 34, 28
- Arginine and proline metabolism: 27, 26
- Murein Recycling: 26, 24
- Transport, extracellular: 25, 17
- Transport, Outer Membrane: 24, 7
- Oxidative Phosphorylation: 23, 44
- Valine, leucine, and isoleucine metabolism: 21, 19
- Purine and Pyrimidine Biosynthesis: 21, 21
- Reactions with no subsystem: 19, 16
- Tyrosine, Tryptophan, and Phenylalanine Metabolism: 18, 22
- Aromatic Compounds Degradation, Toluene Pathway: 17, 6
- Lysine metabolism: 16, 8
- Citric Acid Cycle: 13, 22
- Glycolysis / Gluconeogenesis: 13, 20
- Cysteine Metabolism: 12, 19
- Methionine Metabolism: 12, 12
- Threonine and Lysine Metabolism: 12, 18
- Folate Metabolism: 12, 10
- Murein Biosynthesis: 12, 6
- Pentose phosphate pathway: 11, 12
- PHAs Metabolism: 10, 1
- Histidine metabolism: 10, 11
- Pyruvate metabolism: 9, 13
- Glycine and Serine Metabolism: 9, 14
- Membrane Metabolism: 9, 1
- Aromatic Compounds Degradation, B Ketoadipate pathway: 7, 1
- Alanine and Aspartate Metabolism: 7, 8
- Central Metabolism: 7, 6
- Tyrosine metabolism: 6, 4
- Anaplerotic Reactions: 6, 6
- 4 hydroxyphenylacetate catabolism: 5, 3
- Lipids: 5, 4
- Amino Acid Metabolism: 5, 6
- Methylglyoxal Metabolism: 5, 4
- Aromatic Compound degradation: 5, 2
- Amino acids and related molecules: 5, 3
- Glutamate metabolism: 5, 9
- Carbohydrates and related molecules: 4, 1
- Sulfur metabolism: 4, 1
- Nitrogen metabolism: 4, 4
- Energy Metabolism: 4, 2
- Fatty Acid Metabolism: 4, 1
- Fatty acid synthesis: 4, 2
- Phosphate and sulfur: 4, 1
- Glycine, serine, alanine, and threonine metabolism: 4, 3
- NAD Metabolism: 4, 3
- Glycolysis: 3, 1
- Butanoate metabolism: 3, 5
- Fatty Acid Degradation: 3, 9
- Propanoate metabolism: 3, 6
- Glycine, serine and threonine metabolism: 3, 3
- Folate biosynthesis: 3, 2
- Fatty acid activation: 3, 5
- Fructose and mannose metabolism: 3, 3
- Glyoxylate Metabolism: 3, 2
- Vitamins and Cofactor Biosynthesis: 2, 2
- TCA cycle: 2, 3
- Glycerolipid metabolism: 2, 2
- Redox Metabolism: 2, 3
- Alternate Carbon and Nitrogen source, Amines and Polyamines Metabolism: 2, 2
- Riboflavin metabolism: 2, 3
- Nucleotides and nucleic acids: 2, 1
- Biomass and maintenance functions: 2, 3
- Gluconeogenesis: 2, 2
- Respiration: 2, 2
- Benzoate degradation: 1, 1
- IMP Biosynthesis: 1, 2
- Stickland Reaction: 1, 1
- 1 2 Propanediol Catabolism: 1, 1
- beta-Alanine metabolism: 1, 0
- Other Amino Acid Metabolism: 1, 3
- Transport, ABC system: 1, 0
- Pyrimidine metabolism: 1, 1
- Purine metabolism: 1, 1
- Valine, leucine and isoleucine degradation: 1, 0
- Wood Ljungadhl Pathway: 1, 1
- Membrane bioenergetics: 1, 0
- Photosynthesis: 1, 0
- Glyoxylate and dicarboxylate metabolism: 1, 1
- Glutathione metabolism: 1, 1
- Terpenoid backbone biosynthesis: 1, 1
- Fatty acid elongation: 1, 2
- Channel-type facilitator: 1, 2
- Anaplerotic Pathway: 1, 0
- Nucleotide Metabolism: 1, 1
- Polyprenyl Metabolism: 1, 1
- Other: 1, 0
- Arabinogalactan biosynthesis: 1, 0
- Nucleotides: 1, 1
- Secondary transporters: 1, 0
- Oxidoreduction of electron transfer metabolites: 1, 1
- Cofactor and Prosthetic Group Metabolism: 1, 2
- Tryptophan metabolism: 1, 2
- UREA CYCLE: 1, 0

Biomass reaction Biomass reaction: 0.000215957 10-Formyltetrahydrofolate + 0.497466 L-Alanine + 0.000215957 S-Adenosyl-L-methionine + 0.286451 L-Arginine + 0.233442 L-Asparagine + 0.233442 L-Aspartate + 52.4155 ATP + 0.00504062 Calcium + 0.00504062 Chloride + 0.000557809 Coenzyme A + 9.68419e-05 Co2+ + 0.129292 CTP + 0.000686609 Cu2+ + 0.0886878 L-Cysteine + 0.0253397 DATP + 0.0261638 DCTP + 0.0261638 DGTP + 0.0253397 DTTP + 0.000215957 Flavin adenine dinucleotide oxidized + 0.00650293 Fe2+ + 0.00756142 Fe3+ + 0.254849 L-Glutamine + 0.254849 L-Glutamate + 0.59329 Glycine + 0.208303 GTP + 47.0666 H2O + 0.0917461 L-Histidine + 0.281354 L-Isoleucine + 0.189029 Potassium + 0.436303 L-Leucine + 0.332324 L-Lysine + 0.148832 L-Methionine + 0.00840103 Magnesium + 0.000215957 5,10-Methylenetetrahydrofolate + 0.000669178 Mn2+ + 9.68419e-05 Menaquinol 8 + 0.00177318 Nicotinamide adenine dinucleotide + 0.000432883 Nicotinamide adenine dinucleotide phosphate + 0.179414 L-Phenylalanine + 0.214074 L-Proline + 0.000215957 Pyridoxal 5'-phosphate + 0.000215957 Riboflavin + 0.208977 L-Serine + 0.004201 Sulfate + 0.000215957 5,6,7,8-Tetrahydrofolate + 0.000215957 Thiamine diphosphate + 0.245675 L-Threonine + 0.0550478 L-Tryptophan + 0.133541 L-Tyrosine + 0.0968419 Undecaprenyl-diphospho-N-acetylmuramoyl-(N-acetylglucosamine)-L-ala-D-glu-meso-2,6-diaminopimeloyl-D-ala-D-ala + 0.139553 UTP + 0.409798 L-Valine + 0.000330231 Zinc => 52.2462 ADP + 52.2462 H+ + 52.242 Phosphate + 0.749462 Diphosphate